Organism: Actinopolyspora lacussalsi subsp. righensis. Proteins placed by automatic annotation (unreviewed entries).

Sub-pathway: S-adenosylmethioninamine from S-adenosyl-L-methionine
Step 1 of 1: adenosylmethionine decarboxylase (EC 4.1.1.50). Genes: speH (SAMN04487904_107268, A0A1I7ANE9)
  S-adenosyl-L-methionine + H(+) = S-adenosyl 3-(methylsulfanyl)propylamine + CO2 [RHEA:15981]

Pathway: S-adenosylmethioninamine biosynthesis (amine and polyamine biosynthesis) in Actinopolyspora lacussalsi subsp. righensis.
